dTDP-L-rhamnose biosynthesis

Organism: Cicer arietinum ICC4958
Source: Carietinum_icc4958Cyc enzyme list, placed on PMN pathways by enzyme name (computationally predicted pathway/genome database)

Steps:
1. D-glucopyranose 6-phosphate <=> α-D-glucopyranose 1-phosphate (EC 5.4.2.2; PHOSPHOGLUCMUT-RXN)
   enzyme: phosphoglucomutase, encoded by Ca_15468, Ca_28733, Ca_16903, Ca_10179, Ca_10415
2. dTTP + α-D-glucopyranose 1-phosphate + H+ => dTDP-α-D-glucose + diphosphate (EC 2.7.7.24; DTDPGLUCOSEPP-RXN)
   enzyme: dTDP-glucose pyrophosphorylase, encoded by Ca_29174
3. dTDP-α-D-glucose => H2O + dTDP-4-dehydro-6-deoxy-α-D-glucopyranose (EC 4.2.1.46; DTDPGLUCDEHYDRAT-RXN)
   no enzyme is linked to this step in the database
4. dTDP-4-dehydro-6-deoxy-α-D-glucopyranose => dTDP-4-dehydro-β-L-rhamnose (EC 5.1.3.13; DTDPDEHYDRHAMEPIM-RXN)
   enzyme: dTDP-4-dehydrorhamnose 3,5-epimerase, encoded by Ca_21047, Ca_21224
5. dTDP-4-dehydro-β-L-rhamnose + NADPH + H+ => dTDP-β-L-rhamnose + NADP+ (EC 1.1.1.133; DTDPDEHYRHAMREDUCT-RXN)
   no enzyme is linked to this step in the database

Genes (8): Ca_15468, Ca_28733, Ca_16903, Ca_10179, Ca_10415, Ca_29174, Ca_21047, Ca_21224

Identifier: DTDPRHAMSYN-PWY
Pathway class: dTDP-sugar Biosynthesis
Evidence in the reference record: experimental

Summary (from the reference record of this pathway):
β-L-rhamnopyranose is a deoxysugar that functions as a building block of the glycan component of the lipopolysaccharide present in ECA, the enterobacterial common antigen, and of the O-antigens of many bacterial species [PMID 11114506, 14670712]. L-rhamnose is also a component of the plant cell wall pectic polysaccharides rhamnogalacturonan type I and rhamnogalacturonan type II and is present in diverse plant secondary metabolites including anthocyanins, flavonoids and triterpenoids. L-rhamnose has also been observed in archaebacteria. For example, it is the terminal saccharide of the tetrasaccharide attached to the surface (S)-layer glycoprotein Asn-498 of the halophilic archaeon Haloferax volcanii [PMID 22029420, 24194539, 24831810]. Some bacteria such as the actinomycete Saccharopolyspora spinosa also utilize β-L-rhamnopyranose as a component of secondary metabolites (see spinosyn A biosynthesis for an example) [PMID 11544225] [PMID 19126547]. Like most deoxysugars, β-L-rhamnopyranose is synthesized in the activated form of a nucleotide sugar - dTDP-β-L-rhamnose. However, at least in some plants, such as mung bean (Vigna radiata), both dTDP-β-L-rhamnose and UDP-β-L-rhamnose act as sugar donors for the rhamnosylation of flavonoids [PMID 13864832]. Biosynthesis starts with α-D-glucopyranose 1-phosphate, which is activated by dTTP and converted to dTDP-4-dehydro-6-deoxy-α-D-glucopyranose in two steps. The first enzyme of the pathway, RmlA (RfbA) (EC 2.7.7.24), catalyzes the transfer of a thymidylmonophosphate nucleotide to α-D-glucopyranose 1-phosphate [PMID 11053865]. The second enzyme, RmlB (EC 4.2.1.46), catalyzes the oxidation of the C4 hydroxyl group of the sugar, followed by dehydration [PMID 10666612, 11243820]. These two steps are common in the synthesis of many modified sugars used for O-antigen synthesis (see superpathway of dTDP-glucose-derived O-antigen building blocks biosynthesis). dTDP-4-dehydro-6-deoxy-α-D-glucopyranose is then converted to dTDP-4-dehydro-β-L-rhamnose by the action of RmlC (EC 5.1.3.13) [PMID 10089454, 10802738]. In most organisms this enzyme only participates in β-L-rhamnopyranose production, although in some streptomyces species it also participates in synthesis of dTDP-4-O-demethyl-β-L-noviose (see dTDP-4-O-demethyl-β-L-noviose biosynthesis) [PMID 15752721]. The final enzyme of this pathway, EC 1.1.1.133, dTDP-4-dehydrorhamnose reductase, reduces the carbon at the 4th position, resulting in β-L-rhamnopyranose [PMID 10666586]. The pathway is ubiquitous and highly conserved in both Gram-positive and Gram-negative bacteria. It is also found in plants, fungi, and lower eukaryotes [PMID 27009306]. The last two enzymatic activities (epimerase and reductase) are performed in plants by one bifunctional enzyme, NRS/ER [PMID 15020741].
